Organism: Manihot esculenta
Source: MapMan bin assignment (MapMan store resource 540)

Genes assigned to this bin (14):
LOC110600418, LOC110602483, LOC110602500, LOC110604806, LOC110605781, LOC110606091, LOC110606525, LOC110613269, LOC110614591, LOC110616096, LOC110616660, LOC110618259, LOC110626198, manes.18g007100

MapMan bin: Solute transport > carrier-mediated transport > APC superfamily > AAAP family > amino acid transporter (LHT)
Identifier: 24.2.3.4.2
Parent bin: Solute transport > carrier-mediated transport > APC superfamily > AAAP family
